Transport in Pontibacter akesuensis AKS 1T
Subsystem of EMBL GEMs Pontibacter akesuensis AKS 1T, a genome-scale metabolic model of Pontibacter akesuensis AKS 1T. It holds 48 reactions and 27 genes.
The model file names no subsystems; reactions are grouped by the subsystem or pathway that their identifiers have in BiGG, VMH, KEGG or MetaCyc, so a group may be only a fragment of its pathway.

1. 2 Phosphoglycolate transport inout via proton symport (2PGLYCt6)
   H+ [extracellular space] + 2-Phosphoglycolate [extracellular space] ⇌ 2-Phosphoglycolate [cytosol] + H+ [cytosol]

2. 5 Methylthio D ribose transport inout via proton symport (5MTRt2)
   5-Methylthio-D-ribose [extracellular space] + H+ [extracellular space] ⇌ 5-Methylthio-D-ribose [cytosol] + H+ [cytosol]

3. L arabinitol transport via passive diffusion (ABTt_1)
   L Arabinitol [extracellular space] ⇌ L Arabinitol [cytosol]

4. Adenosine transport in via proton symport (ADNt2)
   Adenosine [extracellular space] + H+ [extracellular space] → Adenosine [cytosol] + H+ [cytosol]
   Genes: WP_068839293.1

5. L aspartate reversible transport via proton symport (ASPt2r)
   L-Aspartate [extracellular space] + H+ [extracellular space] ⇌ L-Aspartate [cytosol] + H+ [cytosol]
   Genes: WP_068836865.1

6. R R  butanediol transport (BTDt_RR)
   R R 2 3 Butanediol [cytosol] ⇌ R R 2 3 Butanediol [extracellular space]

7. Cadminum transport out via antiport (CD2t4)
   Cadmium [cytosol] + H+ [extracellular space] + Potassium [extracellular space] → H+ [cytosol] + Potassium [cytosol] + Cadmium [extracellular space]
   Genes: WP_068838953.1

8. Citrate transport in via Ni complex (CITt12)
   Citrate [extracellular space] + H+ [extracellular space] + Nickel [extracellular space] → Citrate [cytosol] + H+ [cytosol] + Nickel [cytosol]

9. Cobalt (Co+2) transport via diffusion (extracellular to cytoplasm) (COBALTt5)
   Co2+ [cytosol] ⇌ Co2+ [extracellular space]
   Genes: WP_068838422.1

10. Copper export via ATPase (Cut1), EC 3.6.3.4
   ATP [cytosol] + Cu2+ [cytosol] + H2O [cytosol] → ADP [cytosol] + H+ [cytosol] + Phosphate [cytosol] + Cu2+ [extracellular space]
   Genes: WP_068839007.1 or WP_082815395.1

11. Cytidine transport in via proton symport (CYTDt2)
   Cytidine [extracellular space] + H+ [extracellular space] → Cytidine [cytosol] + H+ [cytosol]
   Genes: WP_068839293.1

12. Diacetyl transport out via proton antiport (DACTt3)
   H+ [extracellular space] + Diacetyl [cytosol] → H+ [cytosol] + Diacetyl [extracellular space]

13. D-alanine transport via proton symport (DALAt2r)
   D-Alanine [extracellular space] + H+ [extracellular space] ⇌ D-Alanine [cytosol] + H+ [cytosol]
   Genes: WP_068837893.1 or WP_068839133.1

14. Dodecanoate transport via proton symport (DDCAt2pp)
   Dodecanoate (n-C12:0) [periplasm] + H+ [periplasm] → Dodecanoate (n-C12:0) [cytosol] + H+ [cytosol]
   Genes: WP_068839473.1

15. Dextrin transport in via proton symport (DEXTRINt2)
   H+ [extracellular space] + Dextrin [extracellular space] → H+ [cytosol] + Dextrin [cytosol]

16. D-serine transport via proton symport (DSERt2)
   H+ [extracellular space] + D-Serine [extracellular space] ⇌ H+ [cytosol] + D-Serine [cytosol]
   Genes: WP_068837893.1

17. Iron (II) transport via ABC system (FE2abc)
   ATP [cytosol] + H2O [cytosol] + Fe2+ [extracellular space] → ADP [cytosol] + Fe2+ [cytosol] + H+ [cytosol] + Phosphate [cytosol]
   Genes: WP_068837379.1 or WP_068837418.1

18. Iron  III  dicitrate transport via ABC system (FEDCabc)
   ATP [cytosol] + H2O [cytosol] + 2 Citrate [extracellular space] + Fe3+ [extracellular space] → ADP [cytosol] + 2 Citrate [cytosol] + Fe3+ [cytosol] + H+ [cytosol] + Phosphate [cytosol]
   Genes: WP_068837921.1

19. D galactose transport in via proton symport (GALt2)
   D-Galactose [extracellular space] + H+ [extracellular space] → D-Galactose [cytosol] + H+ [cytosol]
   Genes: WP_068836562.1

20. D-galacturonate transport via proton symport, reversible (GALURt2r)
   D-Galacturonate [extracellular space] + H+ [extracellular space] ⇌ D-Galacturonate [cytosol] + H+ [cytosol]
   Genes: WP_068836968.1

21. D gluconate transport via proton symport (GLCNt2ir)
   H+ [extracellular space] + D Gluconate [extracellular space] → H+ [cytosol] + D Gluconate [cytosol]

22. D-glucuronate transport via proton symport, reversible (GLCURt2r)
   D-Glucuronate [extracellular space] + H+ [extracellular space] ⇌ D-Glucuronate [cytosol] + H+ [cytosol]
   Genes: WP_068836968.1

23. Glucan transport via ATP transporter (GLUCAN2abc)
   ATP [cytosol] + H2O [cytosol] + Beta-1,3/1,4-glucan (Barley, n=6, Glc beta1->3,4 Glc) [extracellular space] → ADP [cytosol] + H+ [cytosol] + Phosphate [cytosol] + Beta-1,3/1,4-glucan (Barley, n=6, Glc beta1->3,4 Glc) [cytosol]

24. Glucan transport via ATP transporter (GLUCANabc)
   ATP [cytosol] + H2O [cytosol] + Beta-1,3/1,4-glucan (Barley, n=4, Glc beta1->3,4 Glc) [extracellular space] → ADP [cytosol] + H+ [cytosol] + Phosphate [cytosol] + Beta-1,3/1,4-glucan (Barley, n=4, Glc beta1->3,4 Glc) [cytosol]

25. L glutamate transport via proton symport  reversible (GLUt2r)
   L-Glutamate [extracellular space] + H+ [extracellular space] ⇌ L-Glutamate [cytosol] + H+ [cytosol]
   Genes: WP_068836865.1 or WP_068838850.1

26. Na+/glutamate symport (GLUt4)
   L-Glutamate [extracellular space] + Sodium [extracellular space] → L-Glutamate [cytosol] + Sodium [cytosol]
   Genes: WP_068836865.1

27. Glycine betaine transport via proton symport, reversible (GLYBt2r)
   Glycine betaine [extracellular space] + H+ [extracellular space] ⇌ Glycine betaine [cytosol] + H+ [cytosol]
   Genes: WP_068839250.1

28. Hexadecanoate transport via proton symport (HDCAt2pp)
   H+ [periplasm] + Hexadecanoate (n-C16:0) [periplasm] → H+ [cytosol] + Hexadecanoate (n-C16:0) [cytosol]
   Genes: WP_068837603.1

29. Indoleacetaldehyde transport  extracellular (ID3ACALDt)
   Indole 3 acetaldehyde [cytosol] ⇌ Indole 3 acetaldehyde [extracellular space]

30. Inositol transport in via proton symport (INSTt2)
   H+ [extracellular space] + Myo-Inositol [extracellular space] ⇌ H+ [cytosol] + Myo-Inositol [cytosol]

31. Potassium transport via uniport (facilitated diffusion) (Kt1)
   Potassium [extracellular space] → Potassium [cytosol]
   Genes: WP_068839627.1

32. Lactose transport via PEP:Pyr PTS (LACpts)
   Phosphoenolpyruvate [cytosol] + Lactose [extracellular space] → Pyruvate [cytosol] + Lactose-6-phosphate [cytosol]

33. L-leucine transport in via sodium symport (LEUt4rpp)
   L-Leucine [periplasm] + Sodium [periplasm] ⇌ L-Leucine [cytosol] + Sodium [cytosol]

34. Malate HNa lactate antiporter (MALt10)
   L-Lactate [cytosol] + Sodium [cytosol] + 2 H+ [extracellular space] + L-Malate [extracellular space] → 2 H+ [cytosol] + L-Malate [cytosol] + L-Lactate [extracellular space] + Sodium [extracellular space]
   Genes: WP_068837856.1

35. Maltohexaose transport via ABC system (MALTHXabc)
   ATP [cytosol] + H2O [cytosol] + Maltohexaose [extracellular space] → ADP [cytosol] + H+ [cytosol] + Maltohexaose [cytosol] + Phosphate [cytosol]

36. Magnesium transport in/out via permease (no H+) (MGt5)
   Magnesium [extracellular space] → Magnesium [cytosol]
   Genes: WP_068836392.1 or WP_068838422.1 or WP_068838840.1 or WP_068839735.1

37. Manganese transport in via proton symport (MNt2)
   H+ [extracellular space] + Mn2+ [extracellular space] → H+ [cytosol] + Mn2+ [cytosol]
   Genes: WP_068839485.1

38. O-antigen unit (O5) translocase (OAO5t3pp)
   H+ [periplasm] + Undecaprenyl diphosphate galactose-rhamnose-mannose-abequose-acetyl [cytosol] → H+ [cytosol] + Undecaprenyl diphosphate galactose-rhamnose-mannose-abequose-acetyl [periplasm]

39. O-antigen unit (O5) translocase (OAO5t3ex)
   Undecaprenyl diphosphate galactose-rhamnose-mannose-abequose-acetyl [periplasm] → Undecaprenyl diphosphate galactose-rhamnose-mannose-abequose-acetyl [extracellular space]

40. Octadecanoate transport via proton symport (OCDCAt2pp)
   H+ [periplasm] + Octadecanoate (n-C18:0) [periplasm] → H+ [cytosol] + Octadecanoate (n-C18:0) [cytosol]

41. Phosphate transport via ABC system (PIabc), EC 3.6.3.27
   ATP [cytosol] + H2O [cytosol] + Phosphate [extracellular space] → ADP [cytosol] + H+ [cytosol] + 2 Phosphate [cytosol]
   Genes: WP_068838026.1

42. Sulfate transport in via proton symport (SO4t2)
   H+ [extracellular space] + Sulfate [extracellular space] → H+ [cytosol] + Sulfate [cytosol]
   Genes: WP_068837288.1 or WP_068838371.1

43. Sulfur diffusion (St)
   Sulfur [extracellular space] ⇌ Sulfur [cytosol]
   Genes: none (spontaneous)

44. Thymidine transport in via proton symport (THMDt2)
   H+ [extracellular space] + Thymidine [extracellular space] → H+ [cytosol] + Thymidine [cytosol]
   Genes: WP_068839293.1

45. Tetradecanoate transport via proton symport (TTDCAt2pp)
   H+ [periplasm] + Tetradecanoate (n-C14:0) [periplasm] → H+ [cytosol] + Tetradecanoate (n-C14:0) [cytosol]
   Genes: WP_068839473.1

46. Oligo-xylan ABC transport (XYLANabc)
   ATP [cytosol] + H2O [cytosol] + Xylan (4 backbone units, 1 glcur side chain) [extracellular space] → ADP [cytosol] + H+ [cytosol] + Phosphate [cytosol] + Xylan (4 backbone units, 1 glcur side chain) [cytosol]

47. D-xylose transport in via proton symport (XYLt2)
   H+ [extracellular space] + D-Xylose [extracellular space] → H+ [cytosol] + D-Xylose [cytosol]
   Genes: WP_068836979.1

48. Zinc transport out via antiport (ZN2t4)
   Zinc [cytosol] + H+ [extracellular space] + Potassium [extracellular space] → H+ [cytosol] + Potassium [cytosol] + Zinc [extracellular space]
   Genes: WP_068838953.1

Genes: WP_068839293.1, WP_068836865.1, WP_068838953.1, WP_068838422.1, WP_068839007.1, WP_082815395.1, WP_068837893.1, WP_068839133.1, WP_068839473.1, WP_068837379.1, WP_068837418.1, WP_068837921.1, WP_068836562.1, WP_068836968.1, WP_068838850.1, WP_068839250.1, WP_068837603.1, WP_068839627.1, WP_068837856.1, WP_068836392.1, WP_068838840.1, WP_068839735.1, WP_068839485.1, WP_068838026.1, WP_068837288.1, WP_068838371.1, WP_068836979.1